IGF1R signaling cascade

Organism: Plasmodium falciparum
Source: Reactome R-PFA-2428924; GO: insulin-like growth factor receptor signaling pathway (GO:0048009)

Inferred computationally, by protein orthology, from the curated human pathway; names of forms and residue numbers follow that pathway's proteins.

References, PMID: 17598937, 22649417, 21042815, 20098959, 20975071, 18927274

Part of: Signaling by Type 1 Insulin-like Growth Factor 1 Receptor (IGF1R)
Child pathways:
- IRS-related events triggered by IGF1R

Participating genes (sub-pathways included) (5): PDEalpha, PDEbeta, PDEdelta, PDEgamma, PF3D7_1121900